Acetyl-CoA biosynthesis in Amycolatopsis vancoresmycina DSM 44592

Class: Metabolic intermediate biosynthesis. Proteins placed by automatic annotation (unreviewed entries).

Sub-pathway: acetyl-CoA from acetate
Step 1 of 2: acetate kinase (EC 2.7.2.1). Genes: ackA (H480_01939, R1GGE1)
  acetate + ATP = acetyl phosphate + ADP [RHEA:11352]
